Thiamine diphosphate biosynthesis in Lutimaribacter pacificus

Class: Cofactor biosynthesis. Proteins placed by automatic annotation (unreviewed entries).

Sub-pathway: 4-methyl-5-(2-phosphoethyl)-thiazole from 5-(2-hydroxyethyl)-4-methylthiazole
Step 1 of 1: hydroxyethylthiazole kinase (EC 2.7.1.50). Genes: thiM (SAMN05444142_11119, A0A1H0N9P9)
  5-(2-hydroxyethyl)-4-methylthiazole + ATP = 4-methyl-5-(2-phosphooxyethyl)-thiazole + ADP + H(+) [RHEA:24212]

Sub-pathway: thiamine phosphate from 4-amino-2-methyl-5-diphosphomethylpyrimidine and 4-methyl-5-(2-phosphoethyl)-thiazole
Step 1 of 1: thiamine phosphate synthase (EC 2.5.1.3). Genes: thiE (SAMN05444142_11120, A0A1H0N9Q1)
  4-methyl-5-(2-phosphooxyethyl)-thiazole + 4-amino-2-methyl-5-(diphosphooxymethyl)pyrimidine + H(+) = thiamine phosphate + diphosphate [RHEA:22328]
  2-[(2R,5Z)-2-carboxy-4-methylthiazol-5(2H)-ylidene]ethyl phosphate + 4-amino-2-methyl-5-(diphosphooxymethyl)pyrimidine + 2 H(+) = thiamine phosphate + CO2 + diphosphate [RHEA:47844]
  2-(2-carboxy-4-methylthiazol-5-yl)ethyl phosphate + 4-amino-2-methyl-5-(diphosphooxymethyl)pyrimidine + 2 H(+) = thiamine phosphate + CO2 + diphosphate [RHEA:47848]

Not placed at a step:
Member: phosphomethylpyrimidine synthase (EC 4.1.99.17). Genes: thiC (SAMN05444142_10947, A0A1H0M4G7)
  5-amino-1-(5-phospho-beta-D-ribosyl)imidazole + S-adenosyl-L-methionine = 4-amino-2-methyl-5-(phosphooxymethyl)pyrimidine + CO + 5'-deoxyadenosine + formate + L-methionine + 3 H(+) [RHEA:24840]
Other members. Genes: SAMN05444142_11121 (A0A1H0N9K9)
